FMN biosynthesis in Coleophoma cylindrospora

Class: Cofactor biosynthesis. Proteins placed by automatic annotation (unreviewed entries).

Sub-pathway: FMN from riboflavin (ATP route)
Step 1 of 1: riboflavin kinase (EC 2.7.1.26). Genes: BP6252_06463 (A0A3D8RNE8)
  riboflavin + ATP = FMN + ADP + H(+) [RHEA:14357]
